GMP biosynthesis in Bhargavaea cecembensis DSE10

Class: Purine metabolism. Proteins placed by automatic annotation (unreviewed entries).

Sub-pathway: GMP from XMP (L-Gln route)
Step 1 of 1: GMP synthase (glutamine-hydrolyzing) (EC 6.3.5.2). Genes: guaA (C772_02225, M7NEQ9)
  XMP + L-glutamine + ATP + H2O = GMP + L-glutamate + AMP + diphosphate + 2 H(+) [RHEA:11680]
